Pathway: Histidine metabolism - Corynebacterium lehmanniae WGS1525
KEGG pathway cleh00340
Organism: Corynebacterium lehmanniae WGS1525
The steps and any description are KEGG's general ones. This genome's genes are matched to them by orthology.
Only part of this genome's gene assignments is listed here.
Class: Metabolism > Amino acid metabolism

Reactions
  Urocanate => 4-Imidazolone-5-propanoate. 4-Imidazolone-5-propanoate <=> Urocanate + H2O (R02914, EC 4.2.1.49). Catalysed by urocanate hydratase: hutU (ACF3NP_11115).
